L-threonine degradation via oxydo-reductase pathway in Terrabacter aerolatus

Class: Amino-acid degradation. Proteins placed by automatic annotation (unreviewed entries).

Sub-pathway: glycine from L-threonine
Step 1 of 2: L-threonine 3-dehydrogenase (EC 1.1.1.103). Genes: tdh (TAE01_18660, A0A512D0R6)
  L-threonine + NAD(+) = (2S)-2-amino-3-oxobutanoate + NADH + H(+) [RHEA:13161]
Step 2 of 2: glycine C-acetyltransferase (EC 2.3.1.29). Genes: kbl (TAE01_18740, A0A512D0R8)
  glycine + acetyl-CoA = (2S)-2-amino-3-oxobutanoate + CoA [RHEA:20736]
